Gluconeogenesis in Epilithonimonas hominis

Class: Carbohydrate biosynthesis. Proteins placed by automatic annotation (unreviewed entries).

Member: glucose-6-phosphate isomerase (EC 5.3.1.9). Genes: pgi (SAMN05421793_11738, A0A1H6JR48)
  alpha-D-glucose 6-phosphate = beta-D-fructose 6-phosphate [RHEA:11816]
Member: triose-phosphate isomerase (EC 5.3.1.1). Genes: tpiA (SAMN05421793_14619, A0A1H6LRV8)
  D-glyceraldehyde 3-phosphate = dihydroxyacetone phosphate [RHEA:18585]
Member: phosphoenolpyruvate carboxykinase (ATP) (EC 4.1.1.49). Genes: pckA (SAMN05421793_11524, A0A1H6JPS9)
  oxaloacetate + ATP = phosphoenolpyruvate + ADP + CO2 [RHEA:18617]
